One subsystem of EMBL GEMs Spirochaeta thermophila DSM 6578, a genome-scale metabolic model of Spirochaeta thermophila DSM 6578: 7 reactions and 7 genes.
The model file names no subsystems; reactions are grouped by the subsystem or pathway that their identifiers have in BiGG, VMH, KEGG or MetaCyc, so a group may be only a fragment of its pathway.

reaction | equation | compartment | EC | gene rule | PMID
Acetate kinase | Acetate + ATP <-> Acetyl phosphate + ADP | cytosol | 2.7.2.15 | WP_014625455.1 | -
Phosphotransacetylase | Acetyl-CoA + Phosphate <-> Acetyl phosphate + CoA | cytosol | 2.3.1.8 | WP_041624233.1 | -
D-lactate dehydrogenase | D-Lactate + NAD+ <-> H+ + NADH + Pyruvate | cytosol | 1.1.1.28 | WP_014624240.1 | -
Pyruvate synthase | CoA + 2 Flavodoxin semi oxidized + Pyruvate -> Acetyl-CoA + CO2 + 2 Flavodoxin reduced + H+ | cytosol | - | WP_014625311.1 | -
Oxaloacetate decarboxylase | H+ + Oxaloacetate -> CO2 + Pyruvate | cytosol | 4.1.1.3 | WP_014625764.1 | -
Alcohol dehydrogenase  reverse rxn  acetaldehyde   ethanol | Acetaldehyde + H+ + NADH -> Ethanol + NAD+ | cytosol | 1.1.1.71 | WP_014625407.1 | -
Alcohol dehydrogenase (ethanol) | Ethanol + NAD+ <-> Acetaldehyde + H+ + NADH | cytosol | 1.1.1.71 | WP_014623843.1 or WP_014625407.1 | -

Genes: WP_014625455.1, WP_014625407.1, WP_014623843.1, WP_014624240.1, WP_014625764.1, WP_014625311.1, WP_041624233.1

Subsystem: Pyruvate metabolism